A KEGG organism pathway
Organism: Rubellicoccus peritrichatus (Prokaryotes > Bacteria > Verrucomicrobiota > Rubellicoccus)
The steps and any description are KEGG's general ones. This genome's genes are matched to them by orthology.

Reactions:
  L-Methionine => S-Adenosyl-L-methionine. Orthophosphate + Diphosphate + S-Adenosyl-L-methionine <=> ATP + L-Methionine + H2O (R00177, EC 2.5.1.6). Catalysed by S-adenosylmethionine synthetase: metK (RZN69_04055).
  cis-beta-D-Glucosyl-2-hydroxycinnamate => cis-2-Hydroxycinnamate. cis-beta-D-Glucosyl-2-hydroxycinnamate + H2O <=> cis-2-Hydroxycinnamate + D-Glucose (R04998, EC 3.2.1.21). Catalysed by beta-glucosidase: RZN69_15795, RZN69_15810.

This pathway is Biosynthesis of various plant secondary metabolites - Rubellicoccus peritrichatus.
KEGG pathway puo00999
Class: Metabolism > Biosynthesis of other secondary metabolites
